EMBL GEMs Pseudophaeobacter leonis 306: Propanoate metabolism
Organism: Pseudophaeobacter leonis 306
3 reactions and 3 genes.
The model file names no subsystems; reactions are grouped by the subsystem or pathway that their identifiers have in BiGG, VMH, KEGG or MetaCyc, so a group may be only a fragment of its pathway.

- ATP + Coenzyme A + Propionate (n-C3:0) → AMP + Propanoyl-CoA + Diphosphate in the cytosol. Acetyl-CoA synthase (propionate) (EC 6.2.1.17), encoded by WP_083100177.1 or WP_083100408.1.
- ATP + Bicarbonate + Propanoyl-CoA → ADP + H+ + (S)-Methylmalonyl-CoA + Phosphate in the cytosol. Propionyl-CoA carboxylase (EC 6.4.1.3), encoded by WP_083099976.1.
- Coenzyme A + Nicotinamide adenine dinucleotide + (S)-Methylmalonate semialdehyde → CO2 + Nicotinamide adenine dinucleotide - reduced + Propanoyl-CoA in the cytosol. (S)-Methylmalonate semialdehyde:NAD+ oxidoreductase (CoA-propanoylating) (EC 1.2.1.27), no gene assigned.

Genes: WP_083100177.1, WP_083100408.1, WP_083099976.1